RNA processing > organelle machinery > RNA modification > C-to-U RNA editing > PPR-type RNA editing factor activities > RNA editing factor (OTP82)
Solanum lycopersicum, MapMan bin assignment (PLAZA 5.0)

Identifier: 16.11.3.3.4.52
Parent bin: RNA processing > organelle machinery > RNA modification > C-to-U RNA editing > PPR-type RNA editing factor activities

Genes assigned to this bin (1):
- LOC104644825 (pentatricopeptide repeat-containing protein At1g08070, chloroplastic)
